A KEGG organism pathway
Organism: Clostridium cellulosi (Prokaryotes > Bacteria > Clostridia > unclassified Oscillospiraceae)
Derived from the reference map by orthology, which does not show that the pathway is active here.

Genes
  CCDG5_0220: single-stranded-DNA-specific exonuclease RecJ [K07462; EC 3.1.-.-]
  CCDG5_0610: single-strand binding protein [K03111]
  CCDG5_0004: DNA replication and repair protein RecF [K03629]
  CCDG5_1688: DNA repair protein RecO [K03584]
  recR (CCDG5_1819): Recombination protein RecR [K06187]
  recA (CCDG5_0215): Protein RecA [K03553]
  polA (CCDG5_0132): DNA polymerase I [K02335; EC 2.7.7.7]
  CCDG5_1450: Holliday junction DNA helicase RuvA [K03550]
  ruvB (CCDG5_1449): Holliday junction ATP-dependent DNA helicase RuvB [K03551; EC 5.6.2.4]
  ruvC (CCDG5_1451): Crossover junction endodeoxyribonuclease RuvC [K01159; EC 3.1.21.10]
  recG (CCDG5_0432): ATP-dependent DNA helicase RecG [K03655; EC 5.6.2.4]
  CCDG5_0298: helicase, RecD/TraA family [K03581; EC 3.1.11.5]
  dnaE (CCDG5_0969): DNA polymerase III subunit alpha [K02337; EC 2.7.7.7]
  polC (CCDG5_0213): DNA polymerase III PolC-type [K03763; EC 2.7.7.7]
  CCDG5_0002: DNA polymerase III subunit beta [K02338; EC 2.7.7.7]
  CCDG5_1821: DNA polymerase III subunits gamma and tau [K02343; EC 2.7.7.7]
  CCDG5_0568: DNA polymerase III subunit delta [K02340; EC 2.7.7.7]
  CCDG5_0866: DNA polymerase III subunit gamma and tau [K02341; EC 2.7.7.7]
  CCDG5_1295: primosomal protein N' [K04066; EC 5.6.2.4]

The pathway described above: Homologous recombination - Clostridium cellulosi
KEGG pathway ccel03440
Class: Genetic Information Processing > Replication and repair

Homologous recombination (HR) is essential for the accurate repair of DNA double-strand breaks (DSBs), potentially lethal lesions. HR takes place in the late S-G2 phase of the cell cycle and involves the generation of a single-stranded region of DNA, followed by strand invasion, formation of a Holliday junction, DNA synthesis using the intact strand as a template, branch migration and resolution. It is investigated that RecA/Rad51 family proteins play a central role. The breast cancer susceptibility protein Brca2 and the RecQ helicase BLM (Bloom syndrome mutated) are tumor suppressors that maintain genome integrity, at least in part, through HR.
